A KEGG organism pathway
Organism: Lacticaseibacillus rhamnosus GG (Prokaryotes > Bacteria > Bacilli > Lacticaseibacillus)
The steps and any description are KEGG's general ones. This genome's genes are matched to them by orthology.

Reactions
- L-Tyrosine <=> 3-(4-Hydroxyphenyl)pyruvate. L-Tyrosine + 2-Oxoglutarate <=> 3-(4-Hydroxyphenyl)pyruvate + L-Glutamate (R00734, EC 2.6.1.9). Catalysed by histidinol-phosphate aminotransferase: hisC (LGG_01435), hisC (LGG_01446).
- 4-Hydroxyphenylacetaldehyde => 4-Hydroxyphenylethanol. 4-Hydroxyphenylethanol + NAD+ <=> 4-Hydroxyphenylacetaldehyde + NADH + H+ (R04304, EC 1.1.1.90). Catalysed by aryl-alcohol dehydrogenase: xylB (LGG_02693).
- Succinate semialdehyde => Succinate. Succinate semialdehyde + NAD+ + H2O <=> Succinate + NADH + H+ (R00713, EC 1.2.1.16). Catalysed by succinate-semialdehyde dehydrogenase / glutarate-semialdehyde dehydrogenase: gabD (LGG_02286).
- Succinate semialdehyde => Succinate. Succinate semialdehyde + NADP+ + H2O <=> Succinate + NADPH + H+ (R00714, EC 1.2.1.16, 1.2.1.79). Catalysed by succinate-semialdehyde dehydrogenase / glutarate-semialdehyde dehydrogenase: gabD.
- 3,4-Dihydroxyphenylethyleneglycol <=> 3,4-Dihydroxymandelaldehyde. 3,4-Dihydroxyphenylethyleneglycol + NAD+ <=> 3,4-Dihydroxymandelaldehyde + NADH + H+ (R04880, EC 1.1.1.1). Catalysed by acetaldehyde dehydrogenase / alcohol dehydrogenase: adhE (LGG_00757).

Name of this pathway: Tyrosine metabolism - Lacticaseibacillus rhamnosus GG
KEGG pathway lrh00350
Class: Metabolism > Amino acid metabolism
